A KEGG organism pathway
Organism: Rouxiella chamberiensis (Prokaryotes > Bacteria > Enterobacteria > Rouxiella)
Genes are placed on KEGG's reference pathway by orthology. The organism may not use every step.

[Genes]
  wecA (O1V66_16400): UDP-N-acetylglucosamine--undecaprenyl-phosphate N-acetylglucosaminephosphotransferase [K02851; EC 2.7.8.33, 2.7.8.35]
  O1V66_05895: glycosyltransferase family 1 protein [K12993; EC 2.4.1.371, 2.4.1.-]

Name of this pathway: O-Antigen repeat unit biosynthesis - Rouxiella chamberiensis
KEGG pathway rcb00542
Class: Metabolism > Glycan biosynthesis and metabolism
